XMP biosynthesis via de novo pathway in Carboxydocella thermautotrophica

Class: Purine metabolism. Proteins placed by automatic annotation (unreviewed entries).

Sub-pathway: XMP from IMP
Step 1 of 1: IMP dehydrogenase (EC 1.1.1.205). Genes: guaB (CFE_1383, A0A2R4N0E8)
  IMP + NAD(+) + H2O = XMP + NADH + H(+) [RHEA:11708]
